Glycerophospholipid metabolism in Jiella pacifica

Class: Membrane lipid metabolism. Proteins placed by automatic annotation (unreviewed entries).

Member: glycerol-3-phosphate dehydrogenase [NAD(P)(+)] (EC 1.1.1.94); glycerol-3-phosphate dehydrogenase (NAD(+)) (EC 1.1.1.8). Genes: gpsA (GTK09_03655, A0A6N9SWR2)
  sn-glycerol 3-phosphate + NAD(+) = dihydroxyacetone phosphate + NADH + H(+) [RHEA:11092]
  sn-glycerol 3-phosphate + NADP(+) = dihydroxyacetone phosphate + NADPH + H(+) [RHEA:11096]
